# Nipsnap1
Organism: Mus musculus (translated from human by orthology)
Evidence: text mining, prediction, high-throughput screens or automatic expansion of pathway diagrams; not curated as such by hand
Identifier: O55125
Protein name: Protein NipSnap homolog 1

Text-mined or predicted regulation:
1. Transcription factors without a cited paper, each regulates transcription of Nipsnap1: Cebpa, Ctcf, Egr1, Ets1, Gata3, Hnf4a [PAZAR, DoRothEA confidence D]; E2f1 [RegNetwork, TRED, DoRothEA confidence D]; Esrra [ENCODE-proximal]; Hnf4g [ReMap, DoRothEA confidence D]